Arginine biosynthesis in Latilactobacillus sakei CBA3614

Genome GCF_009676365.1 (Bacilli); 4 of 12 orthologous groups present.

- ArgE, Acetylornithine deacetylase (COG0624; EC 3.5.1.16): GJ664_RS02730 (WP_052039250.1, 440 aa), GJ664_RS04945 (WP_052039288.1, 410 aa), GJ664_RS05940 (WP_011374133.1, 467 aa)
  N(2)-acetyl-L-ornithine + H2O = L-ornithine + acetate
- CarA, Carbamoylphosphate synthase small subunit (COG0505; EC 6.3.5.5): GJ664_RS08760 (WP_061826999.1, 358 aa)
  hydrogencarbonate + L-glutamine + 2 ATP + H2O = carbamoyl phosphate + L-glutamate + 2 ADP + phosphate + 2 H(+)
- CarB, Carbamoylphosphate synthase large subunit (COG0458; EC 6.3.5.5): GJ664_RS08765 (WP_061826998.1, 1060 aa)
  hydrogencarbonate + L-glutamine + 2 ATP + H2O = carbamoyl phosphate + L-glutamate + 2 ADP + phosphate + 2 H(+)
- ArgF, Ornithine carbamoyltransferase (COG0078; EC 2.1.3.3): GJ664_RS05685 (WP_011374080.1, 338 aa)
  carbamoyl phosphate + L-ornithine = L-citrulline + phosphate + H(+)
Not found in this genome: ArgA (COG1246), ArgJ (COG1364), ArgB (COG0548), ArgC (COG0002), ArgD (COG0160), ArgD (COG4992), ArgG (COG0137), ArgH (COG0165)
